Pathway: D-Amino acid metabolism - Wohlfahrtiimonas chitiniclastica
KEGG pathway wcn00470
Organism: Wohlfahrtiimonas chitiniclastica (Prokaryotes > Bacteria > other Gammaproteobacteria > Wohlfahrtiimonas)
Derived from the reference map by orthology, which does not show that the pathway is active here.
Class: Metabolism > Metabolism of other amino acids

Reactions:
- L-Alanine <=> D-Alanine (R00401, EC 5.1.1.1). Catalysed by alanine racemase: alr (PE074_02065).
- D-Alanine => D-Alanyl-D-alanine. ATP + 2 D-Alanine <=> ADP + Orthophosphate + D-Alanyl-D-alanine (R01150, EC 6.3.2.4). Catalysed by D-alanine-D-alanine ligase: PE074_05040.
- D-Glutamate => UDP-N-acetylmuramoyl-L-alanyl-D-glutamate. ATP + UDP-N-acetylmuramoyl-L-alanine + D-Glutamate <=> ADP + Orthophosphate + UDP-N-acetylmuramoyl-L-alanyl-D-glutamate (R02783, EC 6.3.2.9). Catalysed by UDP-N-acetylmuramoylalanine--D-glutamate ligase: murD (PE074_05020).
- L-Glutamate <=> D-Glutamate (R00260, EC 5.1.1.3). Catalysed by glutamate racemase: murI (PE074_05635).
- D-Phenylalanine => Phenylpyruvate. D-Phenylalanine + H2O + Quinone <=> Phenylpyruvate + Ammonia + Hydroquinone (R01374, EC 1.4.5.1). Catalysed by D-amino-acid dehydrogenase: PE074_05705, PE074_09505.
- meso-2,6-Diaminoheptanedioate => L-Lysine. meso-2,6-Diaminoheptanedioate <=> L-Lysine + CO2 (R00451, EC 4.1.1.20). Catalysed by diaminopimelate decarboxylase: lysA (PE074_02350).
